EMBL GEMs Aquimarina longa SW024: Amino Acid Metabolism
Organism: Aquimarina longa SW024
5 reactions and 4 genes.
The model file names no subsystems; reactions are grouped by the subsystem or pathway that their identifiers have in BiGG, VMH, KEGG or MetaCyc, so a group may be only a fragment of its pathway.

1. L-alanine dehydrogenase (ALAD_L), EC 1.4.1.1
   L-Alanine + H2O + NAD+ => H+ + NADH + Ammonium + Pyruvate  (cytosol)
   Genes: WP_062054783.1 or WP_062057480.1

2. Phenylacetate-CoA ligase (indoleacetate) (PACCOAL3)
   ATP + CoA + Indole 3 acetate => AMP + Diphosphate + S-2-(indol-3-yl)acetyl-CoA  (cytosol)

3. PUTA3, EC 1.2.1.88
   L-Glutamate 5-semialdehyde + H2O + NAD+ => L-Glutamate + 2 H+ + NADH  (cytosol)
   Genes: WP_062057831.1

4. Ornithine transacetylase (ORNTAC), EC 2.3.1.35
   N2-Acetyl-L-ornithine + L-Glutamate <=> N-Acetyl-L-glutamate + Ornithine  (cytosol)
   Genes: WP_062055236.1

5. Phosphoserine:homoserine phosphotransferase (STPT1)
   L-Homoserine + O-Phospho-L-serine => O-Phospho-L-homoserine + L-Serine  (cytosol)